Pathway: Lipopolysaccharide biosynthesis - Brevundimonas albigilva
KEGG pathway balb00540
Organism: Brevundimonas albigilva (Prokaryotes > Bacteria > Alphaproteobacteria > Brevundimonas)
Derived from the reference map by orthology, which does not show that the pathway is active here.
Class: Metabolism > Glycan biosynthesis and metabolism

KDO2-lipid A biosynthesis, Raetz pathway, LpxL-LpxM type (module M00060, partly present)
1) UDP-N-acetyl-alpha-D-glucosamine => UDP-3-O-(3-hydroxytetradecanoyl)-N-acetylglucosamine. (3R)-3-Hydroxytetradecanoyl-[acyl-carrier protein] + UDP-N-acetyl-alpha-D-glucosamine <=> Acyl-carrier protein + UDP-3-O-(3-hydroxytetradecanoyl)-N-acetylglucosamine (R04567, EC 2.3.1.129). Catalysed by UDP-N-acetylglucosamine acyltransferase: lpxA (M8231_07020).
2) UDP-3-O-(3-hydroxytetradecanoyl)-N-acetylglucosamine => UDP-3-O-(3-hydroxytetradecanoyl)-D-glucosamine. UDP-3-O-(3-hydroxytetradecanoyl)-N-acetylglucosamine + H2O <=> UDP-3-O-(3-hydroxytetradecanoyl)-D-glucosamine + Acetate (R04587, EC 3.5.1.108). Catalysed by UDP-3-O-[3-hydroxymyristoyl] N-acetylglucosamine deacetylase: lpxC (M8231_11215).
3) UDP-3-O-(3-hydroxytetradecanoyl)-D-glucosamine => UDP-2,3-bis(3-hydroxytetradecanoyl)glucosamine. UDP-3-O-(3-hydroxytetradecanoyl)-D-glucosamine + (3R)-3-Hydroxytetradecanoyl-[acyl-carrier protein] <=> UDP-2,3-bis(3-hydroxytetradecanoyl)glucosamine + Acyl-carrier protein (R04550, EC 2.3.1.191). Catalysed by UDP-3-O-[3-hydroxymyristoyl] glucosamine N-acyltransferase: lpxD (M8231_07010).
4) UDP-2,3-bis(3-hydroxytetradecanoyl)glucosamine => Lipid X. UDP-2,3-bis(3-hydroxytetradecanoyl)glucosamine + H2O <=> UMP + Lipid X (R04549, EC 3.6.1.54). Catalysed by UDP-2,3-diacylglucosamine hydrolase: lpxI (M8231_07025).
5) UDP-2,3-bis(3-hydroxytetradecanoyl)glucosamine + Lipid X => Lipid A disaccharide. UDP-2,3-bis(3-hydroxytetradecanoyl)glucosamine + Lipid X <=> UDP + Lipid A disaccharide (R04606, EC 2.4.1.182). Catalysed by lipid-A-disaccharide synthase: lpxB (M8231_07030).
6) Lipid A disaccharide => 2,3,2'3'-Tetrakis(3-hydroxytetradecanoyl)-D-glucosaminyl-1,6-beta-D-glucosamine 1,4'-bisphosphate. ATP + Lipid A disaccharide <=> ADP + 2,3,2'3'-Tetrakis(3-hydroxytetradecanoyl)-D-glucosaminyl-1,6-beta-D-glucosamine 1,4'-bisphosphate (R04657, EC 2.7.1.130). Catalysed by tetraacyldisaccharide 4'-kinase: lpxK (M8231_09910).
7) 2,3,2'3'-Tetrakis(3-hydroxytetradecanoyl)-D-glucosaminyl-1,6-beta-D-glucosamine 1,4'-bisphosphate => 3-Deoxy-D-manno-octulosonyl-lipid IV(A). 2,3,2'3'-Tetrakis(3-hydroxytetradecanoyl)-D-glucosaminyl-1,6-beta-D-glucosamine 1,4'-bisphosphate + CMP-3-deoxy-D-manno-octulosonate <=> 3-Deoxy-D-manno-octulosonyl-lipid IV(A) + CMP (R04658, EC 2.4.99.12). Catalysed by 3-deoxy-D-manno-octulosonic-acid transferase: M8231_09905.
8) 3-Deoxy-D-manno-octulosonyl-lipid IV(A) => KDO2-lipid IVA. 3-Deoxy-D-manno-octulosonyl-lipid IV(A) + CMP-3-deoxy-D-manno-octulosonate <=> KDO2-lipid IVA + CMP (R05074, EC 2.4.99.13). Catalysed by 3-deoxy-D-manno-octulosonic-acid transferase: M8231_09905.
9) KDO2-lipid IVA => Lauroyl-KDO2-lipid IV(A). Reaction R05146. No gene is listed for this step.
10) Lauroyl-KDO2-lipid IV(A) => KDO2-lipid A. Reaction R05075. No gene is listed for this step.

Further reactions
- 3-Deoxy-D-manno-octulosonyl-lipid IV(A) + CMP-3-deoxy-D-manno-octulosonate <=> Di[3-deoxy-D-manno-octulosonyl]-lipid IV(A) + CMP (R06285, EC 2.4.99.13). Catalysed by 3-deoxy-D-manno-octulosonic-acid transferase: M8231_09905.

Other genes on the map
- M8231_09130: lipid
